Cell wall organisation > cellulose > cellulose-hemicellulose network assembly > regulatory protein (COB)
Chenopodium quinoa, MapMan bin assignment (MapMan store resource 546)

Identifier: 21.1.2.2
Parent bin: Cell wall organisation > cellulose > cellulose-hemicellulose network assembly

Genes assigned to this bin (20):
aur62008734-ra, aur62009493-ra, aur62009494-ra, aur62015669-ra, aur62016154-ra, aur62017116-ra, aur62020534-ra, aur62023171-ra, aur62023172-ra, aur62023173-ra, aur62023174-ra, aur62025503-ra, aur62032116-ra, aur62032117-ra, aur62032120-ra, aur62032121-ra, aur62035069-ra, aur62036469-ra, aur62039659-ra, aur62039660-ra
